5-phospho-alpha-D-ribose 1-diphosphate biosynthesis in Ligilactobacillus agilis DSM 20509

Class: Metabolic intermediate biosynthesis. Proteins placed by automatic annotation (unreviewed entries).

Sub-pathway: 5-phospho-alpha-D-ribose 1-diphosphate from D-ribose 5-phosphate (route I)
Step 1 of 1: ribose-phosphate diphosphokinase (EC 2.7.6.1). Genes: prs (FC14_GL001913, A0A0R2AB30), prs (FC14_GL000073, A0A0R2AB44)
  D-ribose 5-phosphate + ATP = 5-phospho-alpha-D-ribose 1-diphosphate + AMP + H(+) [RHEA:15609]
